One subsystem of 2259134.3 (emmamglass/PATHGENN), a genome-scale metabolic model of Sutterella megalosphaeroides: 20 reactions and 23 genes.
The model file names no subsystems; reactions are grouped by the subsystem or pathway that their identifiers have in BiGG, VMH, KEGG or MetaCyc, so a group may be only a fragment of its pathway.
The model names genes by KEGG entries, such as magx:XM1_2201. These are probably homologs, not this organism's own genes.

1. Ferroxidase, Iron Ii:Oxygen Oxidoreductase, EC 1.16.3.1
   O2 + 4 H+ + 4 Fe2+ ⇌ 4 fe3 + 2 H2O  (cytosol)
   Genes: magx:XM1_2201

2. Hydrogenobyrinic-Acid-A,C-Diamide:Cobalt Cobalt-Ligase (Adp-Forming), EC 6.6.1.2
   Co2+ + Hydrogenobyrinate diamide + H2O + ATP ⇌ Cob(II)yrinate diamide + ADP + Phosphate + 5 H+  (cytosol)
   Genes: sutt:SUTMEG_09260 or sutt:SUTMEG_09280 or sutt:SUTMEG_13520 or dcb:C3Y92_08465

3. Atp-Dependent Ferredoxin:Protochlorophyllide-A 7,8-Oxidoreductase, EC 1.18.-.-, 1.3.7.7
   Protochlorophyllide + H2O + ATP + H+ ⇌ Chlorophyllide + ADP + Phosphate  (cytosol)
   Genes: cya:CYA_2382

4. 3-vinylbacteriochlorophyllide-a:ferredoxin oxidoreductase
   2 H+ + Chlorophyllide + Reducedferredoxin ⇌ 2-deacetyl-2-vinyl bacteriochlorophyllide a + Oxidizedferredoxin  (cytosol)
   Genes: rca:Rcas_3746

5. 3-hydroxyethylbacteriochlorophyllide-a:ferredoxin oxidoreductase
   2-devinyl-2-hydroxyethylchlorophyllide a + 2 H+ + Reducedferredoxin ⇌ 3-Hydroxyethylbacteriochlorophyllide a + Oxidizedferredoxin  (cytosol)
   Genes: rca:Rcas_3746

6. CobT, EC 2.4.2.21
   Dimethylbenzimidazole + Nicotinate ribonucleotide ⇌ alpha-Ribazole 5'-phosphate + H+ + Niacin  (cytosol)
   Genes: bpsa:BBU_1201 or bpl:BURPS1106A_1037

7. (S)-4-Amino-5-oxopentanoate 4,5-aminomutase, EC 5.4.3.8
   L-Glutamate1-semialdehyde ⇌ 5-Aminolevulinate  (cytosol)
   Genes: sutt:SUTMEG_03850

8. 5-Aminolevulinate hydro-lyase(adding 5-aminolevulinate and, EC 4.2.1.24
   2 5-Aminolevulinate → 2 H2O + H+ + Porphobilinogen  (cytosol)
   Genes: sutt:SUTMEG_03170

9. (4-[2-carboxyethyl]-3-[carboxymethyl]pyrrol-2-yl)methyltransferase (hydrolysing), EC 2.5.1.61, 4.3.1.8
   4 Porphobilinogen + H2O → Hydroxymethylbilane + 4 NH3  (cytosol)
   Genes: sutt:SUTMEG_20290

10. Hydroxymethylbilane hydro-lyase(cyclizing), EC 4.2.1.75
   Hydroxymethylbilane ⇌ H2O + UroporphyrinogenIII  (cytosol)
   Genes: sutt:SUTMEG_20280

11. Uroporphyrinogen Methyltransferase, EC 2.1.1.107
   2 S-Adenosyl-L-methionine + UroporphyrinogenIII ⇌ 2 S-Adenosyl-homocysteine + H+ + Precorrin 2  (cytosol)
   Genes: mthi:C7M52_00324

12. S-Adenosyl-L-Methionine:Cobalt-Precorrin-5B (C1)-Methyltransferase, EC 2.1.1.195
   Cobalt-precorrin 5B + S-Adenosyl-L-methionine ⇌ Cobalt-precorrin 6 + S-Adenosyl-homocysteine + H+  (cytosol)
   Genes: pth:PTH_0951 or fpa:FPR_29210

13. S-Adenosyl-L-methionine:uroporphyrin-III C-methyltransferase, EC 1.3.1.76
   Precorrin 2 + NAD ⇌ Sirohydrochlorin + NADH + 2 H+  (cytosol)
   Genes: mthi:C7M52_00324

14. Sirohydrochlorin Ferrochelatase, EC 4.99.1.4
   Sirohydrochlorin + Fe2+ ⇌ Siroheme + 2 H+  (cytosol)
   Genes: mthi:C7M52_00324

15. Anaerobic Cobalt Chelatase, EC 4.99.1.3
   Co2+ + Sirohydrochlorin ⇌ Cobalt-precorrin 2 + 2 H+  (cytosol)
   Genes: kal:KALB_1452

16. Uroporphyrinogen Iii Decarboxylase, EC 4.1.1.37
   4 H+ + UroporphyrinogenIII → 4 CO2 + CoproporphyrinogenIII  (cytosol)
   Genes: sutt:SUTMEG_02250

17. Coproporphyrinogen-Iii:S-Adenosyl-L-Methionine Oxidoreductase(Decarboxylating), EC 1.3.98.3, 1.3.99.22
   CoproporphyrinogenIII + 2 S-Adenosyl-L-methionine ⇌ 2 5'-Deoxyadenosine + 2 CO2 + 2 L-Methionine + ProtoporphyrinogenIX  (cytosol)
   Genes: cap:CLDAP_23350 or ccoh:SAMEA4530647_0698 or sutt:SUTMEG_18540

18. protoporphyrinogen IX:menaquinone oxidoreductase, EC 1.3.5.3
   ProtoporphyrinogenIX + 3 mql7 ⇌ Protoporphyrin + 3 Menaquinol  (cytosol)
   Genes: sutt:SUTMEG_21020

19. FCLT, EC 4.99.1.1
   Protoporphyrin + Fe2+ ⇌ Heme + 2 H+  (cytosol)
   Genes: sutt:SUTMEG_20930

20. RXN-10642, EC 4.1.1.37
   UroporphyrinogenI + 4 H+ → CoproporphyrinogenI + 4 CO2  (cytosol)
   Genes: sutt:SUTMEG_02250

Genes: sutt:SUTMEG_20930, magx:XM1_2201, sutt:SUTMEG_09260, sutt:SUTMEG_09280, sutt:SUTMEG_13520, dcb:C3Y92_08465, mthi:C7M52_00324, cya:CYA_2382, sutt:SUTMEG_21020, rca:Rcas_3746, bpsa:BBU_1201, bpl:BURPS1106A_1037, sutt:SUTMEG_03850, cap:CLDAP_23350, ccoh:SAMEA4530647_0698, sutt:SUTMEG_18540, sutt:SUTMEG_20290, pth:PTH_0951, fpa:FPR_29210, sutt:SUTMEG_03170, sutt:SUTMEG_02250, kal:KALB_1452, sutt:SUTMEG_20280

Subsystem: Porphyrin and chlorophyll metabolism